Hexose metabolism in Rhizobium album

Class: Carbohydrate metabolism. Proteins placed by automatic annotation (unreviewed entries).

Member: aldose 1-epimerase (EC 5.1.3.3). Genes: DEM27_17305 (A0A2U2DPP0)
  alpha-D-glucose = beta-D-glucose [RHEA:10264]
